Organism: Vireo altiloquus. Proteins placed by automatic annotation (unreviewed entries).

Sub-pathway: N-acetylputrescine from putrescine
Step 1 of 1: diamine N-acetyltransferase (EC 2.3.1.57). Genes: Sat1 (VIRALT_R07038, A0A7K5KSF0)
  an alkane-alpha,omega-diamine + acetyl-CoA = an N-acetylalkane-alpha,omega-diamine + CoA + H(+) [RHEA:11116]
  spermine + acetyl-CoA = N(1)-acetylspermine + CoA + H(+) [RHEA:33099]
  spermidine + acetyl-CoA = N(1)-acetylspermidine + CoA + H(+) [RHEA:28150]

Pathway: putrescine degradation (amine and polyamine degradation) in Vireo altiloquus.
